Organism: Kribbella pittospori. Proteins placed by automatic annotation (unreviewed entries).

Sub-pathway: (R)-pantoate from 3-methyl-2-oxobutanoate
Step 1 of 2: 3-methyl-2-oxobutanoate hydroxymethyltransferase (EC 2.1.2.11). Genes: panB (E0H73_02390, A0A4R0L1Q7)
  (6R)-5,10-methylene-5,6,7,8-tetrahydrofolate + 3-methyl-2-oxobutanoate + H2O = 2-dehydropantoate + (6S)-5,6,7,8-tetrahydrofolate [RHEA:11824]
Step 2 of 2: 2-dehydropantoate 2-reductase (EC 1.1.1.169). Genes: E0H73_39220 (A0A4V6N4P7)
  (R)-pantoate + NADP(+) = 2-dehydropantoate + NADPH + H(+) [RHEA:16233]

Sub-pathway: beta-alanine from L-aspartate
Step 1 of 1: aspartate 1-decarboxylase (EC 4.1.1.11). Genes: panD (E0H73_08715, A0A4R0KWG0)
  L-aspartate + H(+) = beta-alanine + CO2 [RHEA:19497]

Sub-pathway: (R)-pantothenate from (R)-pantoate and beta-alanine
Step 1 of 1: pantoate--beta-alanine ligase (AMP-forming) (EC 6.3.2.1). Genes: panC (E0H73_23335, A0A4R0KU44)
  (R)-pantoate + beta-alanine + ATP = (R)-pantothenate + AMP + diphosphate + H(+) [RHEA:10912]

Pathway: (R)-pantothenate biosynthesis (cofactor biosynthesis) in Kribbella pittospori.
